A KEGG organism pathway
Organism: Sander lucioperca (pikeperch) (Eukaryotes > Animals > Fishes > other Teleostei)
Derived from the reference map by orthology, which does not show that the pathway is active here.

Reaction sequence 1
Step 1: L-Lysine => N6-(L-1,3-Dicarboxypropyl)-L-lysine. N6-(L-1,3-Dicarboxypropyl)-L-lysine + NADP+ + H2O <=> L-Lysine + 2-Oxoglutarate + NADPH + H+ (R00716, EC 1.5.1.8). Catalysed by alpha-aminoadipic semialdehyde synthase: aass (116036255).
Step 2: N6-(L-1,3-Dicarboxypropyl)-L-lysine <=> L-2-Aminoadipate 6-semialdehyde. N6-(L-1,3-Dicarboxypropyl)-L-lysine + NAD+ + H2O <=> L-Glutamate + L-2-Aminoadipate 6-semialdehyde + NADH + H+ (R02313, EC 1.5.1.9). Catalysed by alpha-aminoadipic semialdehyde synthase: aass.
Step 3: L-2-Aminoadipate 6-semialdehyde => L-2-Aminoadipate. L-2-Aminoadipate 6-semialdehyde + NAD+ + H2O <=> L-2-Aminoadipate + NADH + H+ (R03102, EC 1.2.1.31). Catalysed by aldehyde dehydrogenase family 7 member A1: aldh7a1 (116055256). Alternatively: L-2-Aminoadipate 6-semialdehyde + NADP+ + H2O <=> L-2-Aminoadipate + NADPH + H+ (R03103, EC 1.2.1.31). Catalysed by aldehyde dehydrogenase family 7 member A1: aldh7a1.
Step 4: L-2-Aminoadipate <=> 2-Oxoadipate. L-2-Aminoadipate + 2-Oxoglutarate <=> 2-Oxoadipate + L-Glutamate (R01939, EC 2.6.1.39). Catalysed by kynurenine/2-aminoadipate aminotransferase: aadat (116053376).
Step 5: 2-Oxoadipate + Enzyme N6-(lipoyl)lysine => [Dihydrolipoyllysine-residue succinyltransferase] S-glutaryldihydrolipoyllysine. 2-Oxoadipate + Enzyme N6-(lipoyl)lysine <=> [Dihydrolipoyllysine-residue succinyltransferase] S-glutaryldihydrolipoyllysine + CO2 (R01940, EC 1.2.4.-). Catalysed by 2-oxoadipate dehydrogenase E1 component: dhtkd1 (116038313). Alternatively: 2-Oxoadipate + Thiamin diphosphate <=> 4-Carboxy-1-hydroxybutyryl-ThPP + CO2 (R13166, EC 1.2.4.-). Catalysed by 2-oxoadipate dehydrogenase E1 component: dhtkd1. Then: 4-Carboxy-1-hydroxybutyryl-ThPP + Enzyme N6-(lipoyl)lysine <=> [Dihydrolipoyllysine-residue succinyltransferase] S-glutaryldihydrolipoyllysine + Thiamin diphosphate (R13167, EC 1.2.4.-). Catalysed by 2-oxoadipate dehydrogenase E1 component: dhtkd1.
Step 6: [Dihydrolipoyllysine-residue succinyltransferase] S-glutaryldihydrolipoyllysine => Glutaryl-CoA. Glutaryl-CoA + Enzyme N6-(dihydrolipoyl)lysine <=> CoA + [Dihydrolipoyllysine-residue succinyltransferase] S-glutaryldihydrolipoyllysine (R02571, EC 2.3.1.61). Catalysed by 2-oxoglutarate dehydrogenase E2 component (dihydrolipoamide succinyltransferase): dlst (116035574), 116066177.
  Alternative to steps 5-6: 2-Oxoadipate => Glutaryl-CoA. 2-Oxoadipate + CoA + NAD+ <=> Glutaryl-CoA + CO2 + NADH + H+ (R01933, EC 1.2.1.-). Catalysed by dihydrolipoyl dehydrogenase: dldh (116036328); 2-oxoglutarate dehydrogenase E2 component (dihydrolipoamide succinyltransferase): dlst, 116066177; 2-oxoadipate dehydrogenase E1 component: dhtkd1.
Step 7: New starting compound: Enzyme N6-(dihydrolipoyl)lysine => Enzyme N6-(lipoyl)lysine. Enzyme N6-(dihydrolipoyl)lysine + NAD+ <=> Enzyme N6-(lipoyl)lysine + NADH + H+ (R07618, EC 1.8.1.4). Catalysed by dihydrolipoyl dehydrogenase: dldh.
Step 8: From the product of step 6: Glutaryl-CoA => Crotonoyl-CoA. Glutaryl-CoA + Electron-transferring flavoprotein <=> Crotonoyl-CoA + Reduced electron-transferring flavoprotein + CO2 (R02488, EC 1.3.8.6). Catalysed by glutaryl-CoA dehydrogenase: 116039556, 116046743.
Step 9: Crotonoyl-CoA => (S)-3-Hydroxybutanoyl-CoA. (S)-3-Hydroxybutanoyl-CoA <=> Crotonoyl-CoA + H2O (R03026, EC 4.2.1.17). Catalysed by enoyl-CoA hydratase: echs1 (116053211); enoyl-CoA hydratase / 3-hydroxyacyl-CoA dehydrogenase / 3,2-trans-enoyl-CoA isomerase: ehhadh (116049496); enoyl-CoA hydratase / long-chain 3-hydroxyacyl-CoA dehydrogenase: hadhab (116057562), hadhaa (116066337).
Step 10: (S)-3-Hydroxybutanoyl-CoA <=> Acetoacetyl-CoA. (S)-3-Hydroxybutanoyl-CoA + NAD+ <=> Acetoacetyl-CoA + NADH + H+ (R01975, EC 1.1.1.35). Catalysed by 3-hydroxyacyl-CoA dehydrogenase: hadh (116034314); enoyl-CoA hydratase / 3-hydroxyacyl-CoA dehydrogenase / 3,2-trans-enoyl-CoA isomerase: ehhadh.

Further reactions
  Acetoacetyl-CoA => Acetyl-CoA. 2 Acetyl-CoA <=> CoA + Acetoacetyl-CoA (R00238, EC 2.3.1.9). Catalysed by acetyl-CoA C-acetyltransferase: acat1 (116058174), acat2 (116066102).
  L-Pipecolate => (S)-2,3,4,5-Tetrahydropyridine-2-carboxylate. L-Pipecolate + Oxygen <=> (S)-2,3,4,5-Tetrahydropyridine-2-carboxylate + Hydrogen peroxide (R02204, EC 1.5.3.7). Catalysed by sarcosine oxidase / L-pipecolate oxidase: pipox (116041160).
  Protein lysine => Procollagen 5-hydroxy-L-lysine. Protein lysine + 2-Oxoglutarate + Oxygen <=> Procollagen 5-hydroxy-L-lysine + Succinate + CO2 (R03376, EC 1.14.11.4). Catalysed by procollagen-lysine,2-oxoglutarate 5-dioxygenase 1: plod1a (116058372); procollagen-lysine,2-oxoglutarate 5-dioxygenase 2: plod2 (116053747); lysyl hydroxylase/galactosyltransferase/glucosyltransferase: plod3 (116065859).
  Procollagen 5-hydroxy-L-lysine => 5-(D-Galactosyloxy)-L-lysine-procollagen. UDP-alpha-D-galactose + Procollagen 5-hydroxy-L-lysine <=> UDP + 5-(D-Galactosyloxy)-L-lysine-procollagen (R03380, EC 2.4.1.50). Catalysed by collagen beta-1,O-galactosyltransferase: cercam (116035112), 116042802, colgalt2a (116046140), colgalt1a (116059441), colgalt2b (116063273); lysyl hydroxylase/galactosyltransferase/glucosyltransferase: plod3.
  L-Hydroxylysine => 5-Phosphooxy-L-lysine. GTP + L-Hydroxylysine <=> GDP + 5-Phosphooxy-L-lysine (R03378, EC 2.7.1.81). Catalysed by hydroxylysine kinase: 116055186, hykk.2 (116055465).
  5-Phosphooxy-L-lysine => L-2-Aminoadipate 6-semialdehyde. 5-Phosphooxy-L-lysine + H2O <=> L-2-Aminoadipate 6-semialdehyde + Ammonia + Orthophosphate (R10270, EC 4.2.3.134). Catalysed by 5-phosphonooxy-L-lysine phospho-lyase: phykpl (116064325).
  Protein lysine => Protein N6-methyl-L-lysine. Protein lysine + S-Adenosyl-L-methionine <=> Protein N6-methyl-L-lysine + S-Adenosyl-L-homocysteine (R03875, EC 2.1.1.354, 2.1.1.355, 2.1.1.356, 2.1.1.357, 2.1.1.359, 2.1.1.360, 2.1.1.361, 2.1.1.364, 2.1.1.367, 2.1.1.370, 2.1.1.371, 2.1.1.60). Catalysed by [histone H3]-lysine9 N-methyltransferase (ecotropic virus integration site 1 protein): mecom (116045529); [histone H3]-lysine4 N-trimethyltransferase ASH1L: ash1l (116047314), 116049571; [histone H3]-lysine4 N-trimethyltransferase MLL1: kmt2a (116047987); [histone H3]-lysine4 N-trimethyltransferase MLL2: kmt2d (116038913); [histone H3]-lysine4 N-trimethyltransferase MLL3: kmt2cb (116046070), kmt2ca (116057843), 118494350; [histone H3]-lysine4 N-trimethyltransferase MLL5: kmt2e (116060181); [histone H3]-lysine9 N-trimethyltransferase SUV39H: 116050881; [histone H3]-lysine9 N-trimethyltransferase EHMT: ehmt1b (116034715), ehmt2 (116047257), ehmt1a (116050659); [histone H3]-lysine4 N-trimethyltransferase SETD1: setd1ba (116034957), setd1a (116063825); [histone H3]-lysine36 N-trimethyltransferase: setd2 (116049433); [histone H3]-lysine36 N-dimethyltransferase NSD2: nsd2 (116036788); [histone H3]-lysine4 N-dimethyltransferase / [histone H3]-lysine27 N-dimethyltransferase: nsd3 (116053944); [histone H3]-lysine4/36 N-trimethyltransferase SMYD: smyd1a (116041395), smyd1b (116053969), smyd2a (116060476), smyd3 (116060495), smyd2b (116066037); [histone H3]-lysine79 N-trimethyltransferase: dot1l (116063452); [histone H4]-lysine20 N-methyltransferase SETD8: kmt5aa (116051045), kmt5ab (116056808); [histone H3]-lysine27 N-trimethyltransferase EZH2: ezh2 (116053723); [histone H3]-lysine4 N-methyltransferase: setd7 (116064266); [histone H3]-lysine9 N-trimethyltransferase PRDM2: prdm2a (116040743), prdm2b (116051293); [histone H3]-lysine36 N-dimethyltransferase SETMAR: setmar (116036381); [histone H3]-lysine4 N-trimethyltransferase MLL4: kmt2ba (116047504), kmt2bb (116049332); [histone H3]-lysine36 N-dimethyltransferase NSD1: nsd1b (116055965), nsd1a (116064417); [histone H3]-lysine27 N-trimethyltransferase EZH1: ezh1 (116059672); [histone H3]-lysine9 N-trimethyltransferase SETDB2: setdb2 (116064668); calmodulin-lysine N-methyltransferase: camkmt (116061668); [histone H4]-lysine20 N-methyltransferase PRDM6: prdm6 (116054117); [histone H3]-lysine4 N-trimethyltransferase PRDM7/9: prdm9 (116061121); [histone H3]-lysine9 N-methyltransferase: prdm16 (116040810).
  Protein N6-methyl-L-lysine => Protein N6,N6-dimethyl-L-lysine. S-Adenosyl-L-methionine + Protein N6-methyl-L-lysine <=> S-Adenosyl-L-homocysteine + Protein N6,N6-dimethyl-L-lysine (R04866, EC 2.1.1.354, 2.1.1.355, 2.1.1.356, 2.1.1.357, 2.1.1.359, 2.1.1.360, 2.1.1.362, 2.1.1.370, 2.1.1.371, 2.1.1.60). Catalysed by [histone H3]-lysine4 N-trimethyltransferase ASH1L: ash1l, 116049571; [histone H3]-lysine4 N-trimethyltransferase MLL1: kmt2a; [histone H3]-lysine4 N-trimethyltransferase MLL2: kmt2d; [histone H3]-lysine4 N-trimethyltransferase MLL3: kmt2cb, kmt2ca, 118494350; [histone H3]-lysine4 N-trimethyltransferase MLL5: kmt2e; [histone H3]-lysine9 N-trimethyltransferase SUV39H: 116050881; [histone H3]-lysine9 N-trimethyltransferase EHMT: ehmt1b, ehmt2, ehmt1a; [histone H3]-lysine4 N-trimethyltransferase SETD1: setd1ba, setd1a; [histone H3]-lysine36 N-trimethyltransferase: setd2; [histone H3]-lysine36 N-dimethyltransferase NSD2: nsd2; [histone H3]-lysine4 N-dimethyltransferase / [histone H3]-lysine27 N-dimethyltransferase: nsd3; [histone H3]-lysine4/36 N-trimethyltransferase SMYD: smyd1a, smyd1b, smyd2a, smyd3, smyd2b; [histone H3]-lysine79 N-trimethyltransferase: dot1l; [histone H4]-N-methyl-L-lysine20 N-methyltransferase: kmt5b (116067275); [histone H3]-lysine27 N-trimethyltransferase EZH2: ezh2; [histone H3]-lysine9 N-trimethyltransferase PRDM2: prdm2a, prdm2b; [histone H3]-lysine36 N-dimethyltransferase SETMAR: setmar; [histone H3]-lysine4 N-trimethyltransferase MLL4: kmt2ba, kmt2bb; [histone H3]-lysine36 N-dimethyltransferase NSD1: nsd1b, nsd1a; [histone H3]-lysine27 N-trimethyltransferase EZH1: ezh1; [histone H3]-lysine9 N-trimethyltransferase SETDB2: setdb2; calmodulin-lysine N-methyltransferase: camkmt; [histone H3]-lysine4 N-trimethyltransferase PRDM7/9: prdm9.
  Protein N6,N6-dimethyl-L-lysine => Protein N6,N6,N6-trimethyl-L-lysine. S-Adenosyl-L-methionine + Protein N6,N6-dimethyl-L-lysine <=> S-Adenosyl-L-homocysteine + Protein N6,N6,N6-trimethyl-L-lysine (R04867, EC 2.1.1.354, 2.1.1.355, 2.1.1.356, 2.1.1.359, 2.1.1.360, 2.1.1.366, 2.1.1.60). Catalysed by [histone H3]-lysine4 N-trimethyltransferase ASH1L: ash1l, 116049571; [histone H3]-lysine4 N-trimethyltransferase MLL1: kmt2a; [histone H3]-lysine4 N-trimethyltransferase MLL2: kmt2d; [histone H3]-lysine4 N-trimethyltransferase MLL3: kmt2cb, kmt2ca, 118494350; [histone H3]-lysine4 N-trimethyltransferase MLL5: kmt2e; [histone H3]-lysine9 N-trimethyltransferase SUV39H: 116050881; [histone H3]-lysine9 N-trimethyltransferase EHMT: ehmt1b, ehmt2, ehmt1a; [histone H3]-N6,N6-dimethyl-lysine9 N-methyltransferase: setdb1b (116049589); [histone H3]-lysine4 N-trimethyltransferase SETD1: setd1ba, setd1a; [histone H3]-lysine36 N-trimethyltransferase: setd2; [histone H3]-lysine36 N-dimethyltransferase NSD2: nsd2; [histone H3]-lysine4 N-dimethyltransferase / [histone H3]-lysine27 N-dimethyltransferase: nsd3; [histone H3]-lysine4/36 N-trimethyltransferase SMYD: smyd1a, smyd1b, smyd2a, smyd3, smyd2b; [histone H3]-lysine79 N-trimethyltransferase: dot1l; [histone H3]-lysine27 N-trimethyltransferase EZH2: ezh2; [histone H3]-lysine9 N-trimethyltransferase PRDM2: prdm2a, prdm2b; [histone H3]-lysine4 N-trimethyltransferase MLL4: kmt2ba, kmt2bb; [histone H3]-lysine36 N-dimethyltransferase NSD1: nsd1b, nsd1a; [histone H3]-lysine27 N-trimethyltransferase EZH1: ezh1; [histone H3]-lysine9 N-trimethyltransferase SETDB2: setdb2; calmodulin-lysine N-methyltransferase: camkmt; [histone H3]-lysine4 N-trimethyltransferase PRDM7/9: prdm9.
  N6,N6,N6-Trimethyl-L-lysine => (3S)-3-Hydroxy-N6,N6,N6-trimethyl-L-lysine. N6,N6,N6-Trimethyl-L-lysine + 2-Oxoglutarate + Oxygen <=> (3S)-3-Hydroxy-N6,N6,N6-trimethyl-L-lysine + Succinate + CO2 (R03451, EC 1.14.11.8). Catalysed by trimethyllysine dioxygenase: tmlhe (116058300).
  4-Trimethylammoniobutanal => 4-Trimethylammoniobutanoate. 4-Trimethylammoniobutanal + NAD+ + H2O <=> 4-Trimethylammoniobutanoate + NADH + H+ (R03283, EC 1.2.1.3, 1.2.1.47). Catalysed by aldehyde dehydrogenase (NAD+): aldh3a2b (116037051), 116040311, 116040325, aldh16a1 (116063902), 116066639; aldehyde dehydrogenase family 9 member A1: 116039685, aldh9a1b (116045793); aldehyde dehydrogenase family 7 member A1: aldh7a1.
  4-Trimethylammoniobutanoate => Carnitine. 4-Trimethylammoniobutanoate + 2-Oxoglutarate + Oxygen <=> Carnitine + Succinate + CO2 (R02397, EC 1.14.11.1). Catalysed by gamma-butyrobetaine dioxygenase: bbox1 (116043450).

The pathway described above: Lysine degradation - Sander lucioperca (pikeperch)
KEGG pathway sluc00310
Class: Metabolism > Amino acid metabolism

Modules complete in this genome
  Lysine degradation, lysine => saccharopine => acetoacetyl-CoA (M00032)
